Transport, Inner Membrane in Xanthomonas sacchari R1
Subsystem of EMBL GEMs Xanthomonas sacchari R1, a genome-scale metabolic model of Xanthomonas sacchari R1. It holds 151 reactions and 55 genes.
The model file names no subsystems; reactions are grouped by the subsystem or pathway that their identifiers have in BiGG, VMH, KEGG or MetaCyc, so a group may be only a fragment of its pathway.

- 2-dodecanoyl-sn-glycerol 3-phosphate [periplasm] → 2-dodecanoyl-sn-glycerol 3-phosphate [cytosol]. 2-Acyl-sn-glycero-3-phosphatidate (n-C12:0) transporter via facilitated diffusion (periplasm), no gene assigned.
- 2-tetradecanoyl-sn-glycerol 3-phosphate [periplasm] → 2-tetradecanoyl-sn-glycerol 3-phosphate [cytosol]. 2-Acyl-sn-glycero-3-phosphatidate (n-C14:0) transporter via facilitated diffusion (periplasm), no gene assigned.
- 2-tetradec-7-enoyl-sn-glycerol 3-phosphate [periplasm] → 2-tetradec-7-enoyl-sn-glycerol 3-phosphate [cytosol]. 2-Acyl-sn-glycero-3-phosphatidate (n-C14:1) transporter via facilitated diffusion (periplasm), no gene assigned.
- 2-hexadecanoyl-sn-glycerol 3-phosphate [periplasm] → 2-hexadecanoyl-sn-glycerol 3-phosphate [cytosol]. 2-Acyl-sn-glycero-3-phosphatidate (n-C16:0) transporter via facilitated diffusion (periplasm), no gene assigned.
- 2-hexadec-9-enoyl-sn-glycerol 3-phosphate [periplasm] → 2-hexadec-9-enoyl-sn-glycerol 3-phosphate [cytosol]. 2-Acyl-sn-glycero-3-phosphatidate (n-C16:1) transporter via facilitated diffusion (periplasm), no gene assigned.
- 2-octadecanoyl-sn-glycerol 3-phosphate [periplasm] → 2-octadecanoyl-sn-glycerol 3-phosphate [cytosol]. 2-Acyl-sn-glycero-3-phosphatidate (n-C18:0) transporter via facilitated diffusion (periplasm), no gene assigned.
- 2-octadec-11-enoyl-sn-glycerol 3-phosphate [periplasm] → 2-octadec-11-enoyl-sn-glycerol 3-phosphate [cytosol]. 2-Acyl-sn-glycero-3-phosphatidate (n-C18:1) transporter via facilitated diffusion (periplasm), no gene assigned.
- 2-Acyl-sn-glycero-3-phosphoethanolamine (n-C12:0) [periplasm] → 2-Acyl-sn-glycero-3-phosphoethanolamine (n-C12:0) [cytosol]. 2-Acyl-sn-glycero-3-phosphoethanolamine (n-C12:0) transporter via facilitated diffusion (periplasm), no gene assigned.
- 2-Acyl-sn-glycero-3-phosphoethanolamine (n-C14:0) [periplasm] → 2-Acyl-sn-glycero-3-phosphoethanolamine (n-C14:0) [cytosol]. 2-Acyl-sn-glycero-3-phosphoethanolamine (n-C14:0) transporter via facilitated diffusion (periplasm), no gene assigned.
- 2-Acyl-sn-glycero-3-phosphoethanolamine (n-C14:1) [periplasm] → 2-Acyl-sn-glycero-3-phosphoethanolamine (n-C14:1) [cytosol]. 2-Acyl-sn-glycero-3-phosphoethanolamine (n-C14:1) transporter via facilitated diffusion (periplasm), no gene assigned.
- 2-Acyl-sn-glycero-3-phosphoethanolamine (n-C16:0) [periplasm] → 2-Acyl-sn-glycero-3-phosphoethanolamine (n-C16:0) [cytosol]. 2-Acyl-sn-glycero-3-phosphoethanolamine (n-C16:0) transporter via facilitated diffusion (periplasm), no gene assigned.
- 2-Acyl-sn-glycero-3-phosphoethanolamine (n-C16:1) [periplasm] → 2-Acyl-sn-glycero-3-phosphoethanolamine (n-C16:1) [cytosol]. 2-Acyl-sn-glycero-3-phosphoethanolamine (n-C16:1) transporter via facilitated diffusion (periplasm), no gene assigned.
- 2-Acyl-sn-glycero-3-phosphoethanolamine (n-C18:0) [periplasm] → 2-Acyl-sn-glycero-3-phosphoethanolamine (n-C18:0) [cytosol]. 2-Acyl-sn-glycero-3-phosphoethanolamine (n-C18:0) transporter via facilitated diffusion (periplasm), no gene assigned.
- 2-Acyl-sn-glycero-3-phosphoethanolamine (n-C18:1) [periplasm] → 2-Acyl-sn-glycero-3-phosphoethanolamine (n-C18:1) [cytosol]. 2-Acyl-sn-glycero-3-phosphoethanolamine (n-C18:1) transporter via facilitated diffusion (periplasm), no gene assigned.
- 2-Acyl-sn-glycero-3-phosphoglycerol (n-C12:0) [periplasm] → 2-Acyl-sn-glycero-3-phosphoglycerol (n-C12:0) [cytosol]. 2-Acyl-sn-glycero-3-phosphoglycerol (n-C12:0) transporter via facilitated diffusion (periplasm), no gene assigned.
- 2-Acyl-sn-glycero-3-phosphoglycerol (n-C14:0) [periplasm] → 2-Acyl-sn-glycero-3-phosphoglycerol (n-C14:0) [cytosol]. 2-Acyl-sn-glycero-3-phosphoglycerol (n-C14:0) transporter via facilitated diffusion (periplasm), no gene assigned.
- 2-Acyl-sn-glycero-3-phosphoglycerol (n-C14:1) [periplasm] → 2-Acyl-sn-glycero-3-phosphoglycerol (n-C14:1) [cytosol]. 2-Acyl-sn-glycero-3-phosphoglycerol (n-C14:1) transporter via facilitated diffusion (periplasm), no gene assigned.
- 2-Acyl-sn-glycero-3-phosphoglycerol (n-C16:0) [periplasm] → 2-Acyl-sn-glycero-3-phosphoglycerol (n-C16:0) [cytosol]. 2-Acyl-sn-glycero-3-phosphoglycerol (n-C16:0) transporter via facilitated diffusion (periplasm), no gene assigned.
- 2-Acyl-sn-glycero-3-phosphoglycerol (n-C16:1) [periplasm] → 2-Acyl-sn-glycero-3-phosphoglycerol (n-C16:1) [cytosol]. 2-Acyl-sn-glycero-3-phosphoglycerol (n-C16:1) transporter via facilitated diffusion (periplasm), no gene assigned.
- 2-Acyl-sn-glycero-3-phosphoglycerol (n-C18:0) [periplasm] → 2-Acyl-sn-glycero-3-phosphoglycerol (n-C18:0) [cytosol]. 2-Acyl-sn-glycero-3-phosphoglycerol (n-C18:0) transporter via facilitated diffusion (periplasm), no gene assigned.
- 2-Acyl-sn-glycero-3-phosphoglycerol (n-C18:1) [periplasm] → 2-Acyl-sn-glycero-3-phosphoglycerol (n-C18:1) [cytosol]. 2-Acyl-sn-glycero-3-phosphoglycerol (n-C18:1) transporter via facilitated diffusion (periplasm), no gene assigned.
- H+ [periplasm] + 2-Dehydro-D-gluconate [periplasm] → H+ [cytosol] + 2-Dehydro-D-gluconate [cytosol]. 2DHGLCNkt tpp, no gene assigned.
- 3,4-Dihydroxy-trans-cinnamate [periplasm] ⇌ 3,4-Dihydroxy-trans-cinnamate [cytosol]. DHCINM transport via diffusion   periplasm, no gene assigned.
- H+ [periplasm] + 3-Oxoadipate [periplasm] ⇌ H+ [cytosol] + 3-Oxoadipate [cytosol]. 3OXOADPt LPAREN pp RPAREN, encoded by WP_017909620.1.
- H+ [periplasm] + 4-Hydroxyphenylacetate [periplasm] → H+ [cytosol] + 4-Hydroxyphenylacetate [cytosol]. 4 hydroxyphenylacetate transport in via proton symport periplasm, encoded by RAB71_RS05090 [WP_010343151_1].
- 5-Dehydro-D-gluconate [periplasm] + H+ [periplasm] ⇌ 5-Dehydro-D-gluconate [cytosol] + H+ [cytosol]. 5-Dehydro-D-gluconate transport via proton symport, reversible (periplasm), no gene assigned.
- Acetate [periplasm] + H+ [periplasm] ⇌ Acetate [cytosol] + H+ [cytosol]. Acetate reversible transport via proton symport (periplasm), encoded by WP_043094800.1.
- Acetate [periplasm] + Sodium [periplasm] ⇌ Acetate [cytosol] + Sodium [cytosol]. Na+/Acetate symport (periplasm), encoded by WP_017915353.1.
- 2-Oxoglutarate [periplasm] + H+ [periplasm] ⇌ 2-Oxoglutarate [cytosol] + H+ [cytosol]. 2-oxoglutarate reversible transport via symport (periplasm), encoded by WP_017909620.1.
- ATP [cytosol] + H2O [cytosol] + D-Alanyl-D-alanine [periplasm] → ADP [cytosol] + D-Alanyl-D-alanine [cytosol] + H+ [cytosol] + Phosphate [cytosol]. D-alanyl-D-alanine (DalaDala) transport via ABC system (periplasm), no gene assigned.
- L-Alanine [periplasm] + H+ [periplasm] → L-Alanine [cytosol] + H+ [cytosol]. L-alanine transport in via proton symport (periplasm), encoded by cycA [WP_010340292_1].
- Agmatine [cytosol] + L-Arginine [periplasm] ⇌ L-Arginine [cytosol] + Agmatine [periplasm]. Arginine/agmatine antiport (periplasm), encoded by WP_043095489.1.
- Arsenite [cytosol] + ATP [cytosol] + H2O [cytosol] → ADP [cytosol] + H+ [cytosol] + Phosphate [cytosol] + Arsenite [periplasm]. Arsenite efflux via ATP hydrolysis (periplasm) (EC 3.6.3.16), encoded by WP_043095736.1.
- H+ [periplasm] + Arsenate [periplasm] ⇌ Arsenate [cytosol] + H+ [cytosol]. Arsenate reversible transport via symport (periplasm), encoded by WP_043090722.1.
- L-Aspartate [periplasm] + 2 H+ [periplasm] → L-Aspartate [cytosol] + 2 H+ [cytosol]. Aspartate transport via proton symport (2 H) (periplasm), encoded by WP_043094800.1.
- L-Aspartate [periplasm] + H+ [periplasm] → L-Aspartate [cytosol] + H+ [cytosol]. L-aspartate transport in via proton symport (periplasm), encoded by WP_043094907.1.
- Beta-Alanine [periplasm] + H+ [periplasm] → Beta-Alanine [cytosol] + H+ [cytosol]. Beta-alanine transport in via proton symport (periplasm), encoded by cycA [WP_010340292_1].
- H+ [periplasm] + Butanol [periplasm] ⇌ H+ [cytosol] + Butanol [cytosol]. Butanol transport via proton symport (periplasm), no gene assigned.
- ATP [cytosol] + H2O [cytosol] + Butanesulfonate [periplasm] → ADP [cytosol] + Butanesulfonate [cytosol] + H+ [cytosol] + Phosphate [cytosol]. Butanesulfonate transport via ABC system (periplasm), no gene assigned.
- H+ [periplasm] + Benzoate [periplasm] → H+ [cytosol] + Benzoate [cytosol]. Benzoate transport in via proton symport (periplasm), encoded by WP_043094613.1 or WP_043094800.1.
- Phosphoenolpyruvate [cytosol] + Cellobiose [extracellular space] → Pyruvate [cytosol] + 6pgg c [cytosol]. Cellobiose transport via PEPPyr PTS, no gene assigned.
- H+ [periplasm] + Pyruvate [periplasm] ⇌ H+ [cytosol] + Pyruvate [cytosol]. Pyruvate reversible transport via proton symport (periplasm), no gene assigned.
- ATP [cytosol] + H2O [cytosol] + Cys-Gly [periplasm] → ADP [cytosol] + Cys-Gly [cytosol] + H+ [cytosol] + Phosphate [cytosol]. L-Cysteinylglycine (Cys-Gly) transport via ABC system (periplasm), no gene assigned.
- Citrate [periplasm] + H+ [periplasm] → Citrate [cytosol] + H+ [cytosol]. CITt kt, encoded by WP_043094791.1 or WP_052250859.1.
- CO2 [periplasm] ⇌ CO2 [cytosol]. CO2 transporter via diffusion (periplasm), spontaneous (no gene).
- Coniferol [periplasm] ⇌ Coniferol [cytosol]. Conyferyl alcohol transport via diffusion   periplasm, no gene assigned.
- ATP [cytosol] + H2O [cytosol] + L-Carnitine [periplasm] → ADP [cytosol] + L-Carnitine [cytosol] + H+ [cytosol] + Phosphate [cytosol]. L-carnitine transport via ABC system (periplasm), no gene assigned.
- L-Carnitine [periplasm] + H+ [periplasm] ⇌ L-Carnitine [cytosol] + H+ [cytosol]. L-carnitine outward transport (H+ antiport), encoded by WP_043093521.1 or WP_043093656.1.
- ATP [cytosol] + H2O [cytosol] + D-Carnitine [periplasm] → ADP [cytosol] + D-Carnitine [cytosol] + H+ [cytosol] + Phosphate [cytosol]. D-carnitine transport via ABC system (periplasm), no gene assigned.
- D-Carnitine [periplasm] + H+ [periplasm] ⇌ D-Carnitine [cytosol] + H+ [cytosol]. D-carnitine outward transport (H+ antiport), encoded by WP_043093521.1 or WP_043093656.1.
- ATP [cytosol] + H2O [cytosol] + Chromate [periplasm] → ADP [cytosol] + H+ [cytosol] + Phosphate [cytosol] + Chromate [cytosol]. Chromate transport via ABC system (periplasm), encoded by WP_017917609.1 and WP_043092968.1 and WP_043092970.1 and WP_082028895.1.
- ATP [cytosol] + H2O [cytosol] + Crotonobetaine [periplasm] → ADP [cytosol] + Crotonobetaine [cytosol] + H+ [cytosol] + Phosphate [cytosol]. Crotonobetaine transport via ABC system (periplasm), no gene assigned.
- Crotonobetaine [periplasm] + H+ [periplasm] ⇌ Crotonobetaine [cytosol] + H+ [cytosol]. Cronobetaine outward transport (H+ antiport), encoded by WP_043093521.1 or WP_043093656.1.
- ATP [cytosol] + L-Cysteine [cytosol] + H2O [cytosol] → ADP [cytosol] + H+ [cytosol] + Phosphate [cytosol] + L-Cysteine [periplasm]. L-cysteine export via ABC system (cytoplasm to periplasm) (EC 3.6.3.21), encoded by (WP_043095615.1 and WP_043095616.1) or (WP_043095616.1 and WP_082028844.1).
- L-Cysteine [cytosol] → L-Cysteine [periplasm]. L-cysteine export via facilitated transport, encoded by WP_043093424.1.
- D-Alanine [periplasm] + H+ [periplasm] → D-Alanine [cytosol] + H+ [cytosol]. D-alanine transport in via proton symport (periplasm), encoded by cycA [WP_010340292_1].
- 2-Dehydro-3-deoxy-D-gluconate [periplasm] + H+ [periplasm] ⇌ 2-Dehydro-3-deoxy-D-gluconate [cytosol] + H+ [cytosol]. 2-dehydro-3-deoxy-D-gluconate transport via proton symport, reversible (periplasm), encoded by WP_043095649.1.
- H+ [periplasm] + D-Serine [periplasm] → H+ [cytosol] + D-Serine [cytosol]. D-serine transport in via proton symport (periplasm), encoded by cycA [WP_010340292_1].
- Ethanol [periplasm] ⇌ Ethanol [cytosol]. Ethanol reversible transport via diffusion (periplasm), spontaneous (no gene).
- ATP [cytosol] + CoA [cytosol] + H+ [periplasm] + Isobutyrate [periplasm] → AMP [cytosol] + H+ [cytosol] + Diphosphate [cytosol] + Isobutyryl-CoA [cytosol]. Fatty-acid--CoA ligase (isobutanoate transport via vectoral Co-A coupling), encoded by WP_043094095.1.
- ATP [cytosol] + CoA [cytosol] + Butyrate (n-C4:0) [periplasm] + H+ [periplasm] → AMP [cytosol] + Butanoyl-CoA [cytosol] + H+ [cytosol] + Diphosphate [cytosol]. Fatty-acid--CoA ligase (butanoate transport via vectoral Co-A coupling), encoded by WP_043094095.1.
- GTP [cytosol] + H2O [cytosol] + Fe2+ [periplasm] → Fe2+ [cytosol] + GDP [cytosol] + H+ [cytosol] + Phosphate [cytosol]. Iron (II) transport via ABC system (GTP) (periplasm), encoded by era [WP_010340598_1].
- GTP [cytosol] + H2O [cytosol] + Fe3+ [periplasm] → Fe3+ [cytosol] + GDP [cytosol] + H+ [cytosol] + Phosphate [cytosol]. Iron (III) transport via ABC system (GTP) (periplasm), encoded by era [WP_010340598_1].
- Enterochelin [cytosol] + H+ [periplasm] → H+ [cytosol] + Enterochelin [periplasm]. Enterochelin transport (secretion), encoded by WP_043095628.1.
- L-Fucose [periplasm] + H+ [periplasm] ⇌ L-Fucose [cytosol] + H+ [cytosol]. L-fucose transport via proton symport (periplasm), encoded by WP_043094455.1.
- Fumarate [periplasm] + 2 H+ [periplasm] → Fumarate [cytosol] + 2 H+ [cytosol]. Fumarate transport via proton symport (2 H) (periplasm), encoded by WP_043094800.1.
- ATP [cytosol] + H2O [cytosol] + Sn-Glycero-3-phosphoethanolamine [periplasm] → ADP [cytosol] + Sn-Glycero-3-phosphoethanolamine [cytosol] + H+ [cytosol] + Phosphate [cytosol]. Sn-glycerol-3-phosphoethanolamine transport via ABC system (periplasm), no gene assigned.
- ATP [cytosol] + H2O [cytosol] + Glycerophosphoglycerol [periplasm] → ADP [cytosol] + Glycerophosphoglycerol [cytosol] + H+ [cytosol] + Phosphate [cytosol]. Sn-glycerol-3-phosphoglycerol transport via ABC system (periplasm), no gene assigned.
- ATP [cytosol] + H2O [cytosol] + D-Galactose [periplasm] → ADP [cytosol] + D-Galactose [cytosol] + H+ [cytosol] + Phosphate [cytosol]. D-galactose transport via ABC system (periplasm) (EC 3.6.3.17), encoded by WP_043092767.1 and WP_043092768.1 and WP_043092769.1 and WP_052250916.1.
- D-Galacturonate [periplasm] + H+ [periplasm] ⇌ D-Galacturonate [cytosol] + H+ [cytosol]. D-galacturonate transport via proton symport, reversible (periplasm), encoded by WP_043094141.1.
- D-Glucose [periplasm] + H+ [periplasm] → D-Glucose [cytosol] + H+ [cytosol]. D-glucose transport in via proton symport (periplasm), encoded by WP_043091887.1.
- D-Glucuronate [periplasm] + H+ [periplasm] ⇌ D-Glucuronate [cytosol] + H+ [cytosol]. D-glucuronate transport via proton symport, reversible (periplasm), encoded by WP_043094141.1 or WP_043095649.1.
- L-Glutamate [periplasm] + H+ [periplasm] ⇌ L-Glutamate [cytosol] + H+ [cytosol]. L-glutamate transport via proton symport, reversible (periplasm), encoded by WP_043094907.1.
- 4-Aminobutanoate [cytosol] + L-Glutamate [periplasm] ⇌ L-Glutamate [cytosol] + 4-Aminobutanoate [periplasm]. 4-aminobutyrate/glutamate antiport (periplasm), no gene assigned.
- 4-Aminobutanoate [periplasm] + H+ [periplasm] → 4-Aminobutanoate [cytosol] + H+ [cytosol]. 4-aminobutyrate transport in via proton symport (periplasm), encoded by WP_043095870.1.
- Glycine betaine [periplasm] + H+ [periplasm] → Glycine betaine [cytosol] + H+ [cytosol]. Glycine betaine transport via proton symport (periplasm), encoded by WP_043093521.1.
- ATP [cytosol] + H2O [cytosol] + Glycerol 3-phosphate [periplasm] → ADP [cytosol] + Glycerol 3-phosphate [cytosol] + H+ [cytosol] + Phosphate [cytosol]. Sn-Glycerol 3-phosphate transport via ABC system (periplasm) (EC 3.6.3.20), no gene assigned.
- Phosphate [cytosol] + Glycerol 3-phosphate [periplasm] → Glycerol 3-phosphate [cytosol] + Phosphate [periplasm]. Glycerol-3-phosphate : phosphate antiporter (periplasm), no gene assigned.
- Glycolate [periplasm] + H+ [periplasm] ⇌ Glycolate [cytosol] + H+ [cytosol]. Glycolate transport via proton symport, reversible (periplasm), no gene assigned.
- Glycolate [periplasm] + Sodium [periplasm] → Glycolate [cytosol] + Sodium [cytosol]. Glycolate transport via sodium symport (periplasm), encoded by WP_017915353.1.
- Glycerol [cytosol] ⇌ Glycerol [periplasm]. Glycerol transport via channel (periplasm), spontaneous (no gene).
- Glycine [periplasm] + H+ [periplasm] → Glycine [cytosol] + H+ [cytosol]. Glycine transport in via proton symport (periplasm), encoded by cycA [WP_010340292_1].
- ATP [cytosol] + Reduced glutathione [cytosol] + H2O [cytosol] → ADP [cytosol] + H+ [cytosol] + Phosphate [cytosol] + Reduced glutathione [periplasm]. Glutathione export via ABC system (cytoplasm to periplasm), encoded by (WP_043095615.1 and WP_043095616.1) or (WP_043095616.1 and WP_082028844.1).
- Guanine [periplasm] ⇌ Guanine [cytosol]. Guanine transport via diffusion (periplasm), no gene assigned.
- H2O [periplasm] ⇌ H2O [cytosol]. H2O transport via diffusion (periplasm), spontaneous (no gene).
- H+ [periplasm] + Hexanoate (n-C6:0) [periplasm] ⇌ H+ [cytosol] + Hexanoate (n-C6:0) [cytosol]. Hexanoate transport via proton symport, reversible (periplasm), no gene assigned.
- Hypoxanthine [periplasm] ⇌ Hypoxanthine [cytosol]. Hypoxanthine transport (periplasm), no gene assigned.
- H+ [periplasm] + Isocitrate [periplasm] ⇌ H+ [cytosol] + Isocitrate [cytosol]. ICITt kt, encoded by WP_043094791.1 or WP_052250859.1.
- H+ [periplasm] + L-Isoleucine [periplasm] ⇌ H+ [cytosol] + L-Isoleucine [cytosol]. L-isoleucine reversible transport via proton symport (periplasm), no gene assigned.
- Myo-Inositol [periplasm] + Sodium [periplasm] → Myo-Inositol [cytosol] + Sodium [cytosol]. Na+/myo-inositol symporter (periplasm), encoded by WP_043091892.1.
- ATP [cytosol] + H2O [cytosol] + KDO(2)-lipid IV(A) [cytosol] → ADP [cytosol] + H+ [cytosol] + Phosphate [cytosol] + KDO(2)-lipid IV(A) [periplasm]. KDO(2)-lipid IV A transport via ABC system (periplasm), encoded by WP_043092186.1 or WP_082028947.1.
- 2 H+ [periplasm] + L-Malate [periplasm] → 2 H+ [cytosol] + L-Malate [cytosol]. Malate transport via proton symport (2 H) (periplasm), encoded by WP_043094800.1.
- H+ [periplasm] + Melibiose [periplasm] → H+ [cytosol] + Melibiose [cytosol]. Melibiose transport in via symport (periplasm), no gene assigned.
- Methanol [periplasm] ⇌ Methanol [cytosol]. Methanol reversible transport via diffusion (periplasm), spontaneous (no gene).
- M-Xylene [periplasm] ⇌ M-Xylene [cytosol]. XYLtpp, no gene assigned.
- H+ [periplasm] + Nitrate [periplasm] → H+ [cytosol] + Nitrate [cytosol]. Nitrate transport in via proton symport (periplasm), no gene assigned.
- 2 H+ [periplasm] + Oxaloacetate [periplasm] → 2 H+ [cytosol] + Oxaloacetate [cytosol]. Oxaloacetate transport via proton symport 2 H  periplasm, encoded by WP_043094800.1.
- 2 H+ [periplasm] + Orotate [periplasm] → 2 H+ [cytosol] + Orotate [cytosol]. Orotate transport via proton symport (2 H) (periplasm), encoded by WP_043094800.1.
- Formate [cytosol] + Oxalate [periplasm] ⇌ Oxalate [cytosol] + Formate [periplasm]. Oxalate:Formate antiporter (periplasm), no gene assigned.
- ATP [cytosol] + H2O [cytosol] + 1,2-didodecanoyl-sn-glycerol 3-phosphate [cytosol] → ADP [cytosol] + H+ [cytosol] + Phosphate [cytosol] + 1,2-didodecanoyl-sn-glycerol 3-phosphate [periplasm]. Phosphatidate transport via ABC system (n-C12:0, periplasm), encoded by WP_043092186.1 or WP_082028947.1.
- ATP [cytosol] + H2O [cytosol] + 1,2-ditetradecanoyl-sn-glycerol 3-phosphate [cytosol] → ADP [cytosol] + H+ [cytosol] + Phosphate [cytosol] + 1,2-ditetradecanoyl-sn-glycerol 3-phosphate [periplasm]. Phosphatidate transport via ABC system (n-C14:0, periplasm), encoded by WP_043092186.1 or WP_082028947.1.
- ATP [cytosol] + H2O [cytosol] + 1,2-ditetradec-7-enoyl-sn-glycerol 3-phosphate [cytosol] → ADP [cytosol] + H+ [cytosol] + Phosphate [cytosol] + 1,2-ditetradec-7-enoyl-sn-glycerol 3-phosphate [periplasm]. Phosphatidate transport via ABC system (n-C14:1, periplasm), encoded by WP_043092186.1 or WP_082028947.1.
- ATP [cytosol] + H2O [cytosol] + 1,2-dihexadecanoyl-sn-glycerol 3-phosphate [cytosol] → ADP [cytosol] + H+ [cytosol] + Phosphate [cytosol] + 1,2-dihexadecanoyl-sn-glycerol 3-phosphate [periplasm]. Phosphatidate transport via ABC system (n-C16:0, periplasm), encoded by WP_043092186.1 or WP_082028947.1.
- ATP [cytosol] + H2O [cytosol] + 1,2-dihexadec-9-enoyl-sn-glycerol 3-phosphate [cytosol] → ADP [cytosol] + H+ [cytosol] + Phosphate [cytosol] + 1,2-dihexadec-9-enoyl-sn-glycerol 3-phosphate [periplasm]. Phosphatidate transport via ABC system (n-C16:1, periplasm), encoded by WP_043092186.1 or WP_082028947.1.
- ATP [cytosol] + H2O [cytosol] + 1,2-dioctadecanoyl-sn-glycerol 3-phosphate [cytosol] → ADP [cytosol] + H+ [cytosol] + Phosphate [cytosol] + 1,2-dioctadecanoyl-sn-glycerol 3-phosphate [periplasm]. Phosphatidate transport via ABC system (n-C18:0, periplasm), encoded by WP_043092186.1 or WP_082028947.1.
- ATP [cytosol] + H2O [cytosol] + 1,2-dioctadec-11-enoyl-sn-glycerol 3-phosphate [cytosol] → ADP [cytosol] + H+ [cytosol] + Phosphate [cytosol] + 1,2-dioctadec-11-enoyl-sn-glycerol 3-phosphate [periplasm]. Phosphatidate transport via ABC system (n-C18:1, periplasm), encoded by WP_043092186.1 or WP_082028947.1.
- Sodium [periplasm] + Phenylacetic acid [periplasm] ⇌ Sodium [cytosol] + Phenylacetic acid [cytosol]. Phenylacetic acid transport via sodium symport MSF, encoded by WP_017915353.1.
- ATP [cytosol] + H2O [cytosol] + Phosphatidylethanolamine (didodecanoyl, n-C12:0) [cytosol] → ADP [cytosol] + H+ [cytosol] + Phosphate [cytosol] + Phosphatidylethanolamine (didodecanoyl, n-C12:0) [periplasm]. Phosphatidylethanolamine transport via ABC system (n-C12:0, periplasm), encoded by WP_043092186.1 or WP_082028947.1.
- ATP [cytosol] + H2O [cytosol] + Phosphatidylethanolamine (ditetradecanoyl, n-C14:0) [cytosol] → ADP [cytosol] + H+ [cytosol] + Phosphate [cytosol] + Phosphatidylethanolamine (ditetradecanoyl, n-C14:0) [periplasm]. Phosphatidylethanolamine transport via ABC system (n-C14:0, periplasm), encoded by WP_043092186.1 or WP_082028947.1.
- ATP [cytosol] + H2O [cytosol] + Phosphatidylethanolamine (ditetradec-7-enoyl, n-C14:1) [cytosol] → ADP [cytosol] + H+ [cytosol] + Phosphate [cytosol] + Phosphatidylethanolamine (ditetradec-7-enoyl, n-C14:1) [periplasm]. Phosphatidylethanolamine transport via ABC system (n-C14:1, periplasm), encoded by WP_043092186.1 or WP_082028947.1.
- ATP [cytosol] + H2O [cytosol] + Phosphatidylethanolamine (dihexadecanoyl, n-C16:0) [cytosol] → ADP [cytosol] + H+ [cytosol] + Phosphate [cytosol] + Phosphatidylethanolamine (dihexadecanoyl, n-C16:0) [periplasm]. Phosphatidylethanolamine transport via ABC system (n-C16:0, periplasm), encoded by WP_043092186.1 or WP_082028947.1.
- ATP [cytosol] + H2O [cytosol] + Phosphatidylethanolamine (dihexadec-9enoyl, n-C16:1) [cytosol] → ADP [cytosol] + H+ [cytosol] + Phosphate [cytosol] + Phosphatidylethanolamine (dihexadec-9enoyl, n-C16:1) [periplasm]. Phosphatidylethanolamine transport via ABC system (n-C16:1, periplasm), encoded by WP_043092186.1 or WP_082028947.1.
- ATP [cytosol] + H2O [cytosol] + Phosphatidylethanolamine (dioctadecanoyl, n-C18:0) [cytosol] → ADP [cytosol] + H+ [cytosol] + Phosphate [cytosol] + Phosphatidylethanolamine (dioctadecanoyl, n-C18:0) [periplasm]. Phosphatidylethanolamine transport via ABC system (n-C18:0, periplasm), encoded by WP_043092186.1 or WP_082028947.1.
- ATP [cytosol] + H2O [cytosol] + Phosphatidylethanolamine (dioctadec-11-enoyl, n-C18:1) [cytosol] → ADP [cytosol] + H+ [cytosol] + Phosphate [cytosol] + Phosphatidylethanolamine (dioctadec-11-enoyl, n-C18:1) [periplasm]. Phosphatidylethanolamine transport via ABC system (n-C18:1, periplasm), encoded by WP_043092186.1 or WP_082028947.1.
- ATP [cytosol] + H2O [cytosol] + Phosphatidylglycerol (didodecanoyl, n-C12:0) [cytosol] → ADP [cytosol] + H+ [cytosol] + Phosphate [cytosol] + Phosphatidylglycerol (didodecanoyl, n-C12:0) [periplasm]. Phosphatidylglycerol transport via ABC system (n-C12:0, periplasm), encoded by WP_043092186.1 or WP_082028947.1.
- ATP [cytosol] + H2O [cytosol] + Phosphatidylglycerol (ditetradecanoyl, n-C14:0) [cytosol] → ADP [cytosol] + H+ [cytosol] + Phosphate [cytosol] + Phosphatidylglycerol (ditetradecanoyl, n-C14:0) [periplasm]. Phosphatidylglycerol transport via ABC system (n-C14:0, periplasm), encoded by WP_043092186.1 or WP_082028947.1.
- ATP [cytosol] + H2O [cytosol] + Phosphatidylglycerol (ditetradec-7-enoyl, n-C14:1) [cytosol] → ADP [cytosol] + H+ [cytosol] + Phosphate [cytosol] + Phosphatidylglycerol (ditetradec-7-enoyl, n-C14:1) [periplasm]. Phosphatidylglycerol transport via ABC system (n-C14:1, periplasm), encoded by WP_043092186.1 or WP_082028947.1.
- ATP [cytosol] + H2O [cytosol] + Phosphatidylglycerol (dihexadecanoyl, n-C16:0) [cytosol] → ADP [cytosol] + H+ [cytosol] + Phosphate [cytosol] + Phosphatidylglycerol (dihexadecanoyl, n-C16:0) [periplasm]. Phosphatidylglycerol transport via ABC system (n-C16:0, periplasm), encoded by WP_043092186.1 or WP_082028947.1.
- ATP [cytosol] + H2O [cytosol] + Phosphatidylglycerol (dihexadec-9-enoyl, n-C16:1) [cytosol] → ADP [cytosol] + H+ [cytosol] + Phosphate [cytosol] + Phosphatidylglycerol (dihexadec-9-enoyl, n-C16:1) [periplasm]. Phosphatidylglycerol transport via ABC system (n-C16:1, periplasm), encoded by WP_043092186.1 or WP_082028947.1.
- ATP [cytosol] + H2O [cytosol] + Phosphatidylglycerol (dioctadecanoyl, n-C18:0) [cytosol] → ADP [cytosol] + H+ [cytosol] + Phosphate [cytosol] + Phosphatidylglycerol (dioctadecanoyl, n-C18:0) [periplasm]. Phosphatidylglycerol transport via ABC system (n-C18:0, periplasm), encoded by WP_043092186.1 or WP_082028947.1.
- ATP [cytosol] + H2O [cytosol] + Phosphatidylglycerol (dioctadec-11-enoyl, n-C18:1) [cytosol] → ADP [cytosol] + H+ [cytosol] + Phosphate [cytosol] + Phosphatidylglycerol (dioctadec-11-enoyl, n-C18:1) [periplasm]. Phosphatidylglycerol transport via ABC system (n-C18:1, periplasm), encoded by WP_043092186.1 or WP_082028947.1.
- ATP [cytosol] + H2O [cytosol] + Phosphatidylglycerophosphate (didodecanoyl, n-C12:0) [cytosol] → ADP [cytosol] + H+ [cytosol] + Phosphate [cytosol] + Phosphatidylglycerophosphate (didodecanoyl, n-C12:0) [periplasm]. Phosphatidylglycerophosphate transport via ABC system (n-C12:0, periplasm), encoded by WP_043092186.1 or WP_082028947.1.
- ATP [cytosol] + H2O [cytosol] + Phosphatidylglycerophosphate (ditetradecanoyl, n-C14:0) [cytosol] → ADP [cytosol] + H+ [cytosol] + Phosphate [cytosol] + Phosphatidylglycerophosphate (ditetradecanoyl, n-C14:0) [periplasm]. Phosphatidylglycerophosphate transport via ABC system (n-C14:0, periplasm), encoded by WP_043092186.1 or WP_082028947.1.
- ATP [cytosol] + H2O [cytosol] + Phosphatidylglycerophosphate (ditetradec-7-enoyl, n-C14:1) [cytosol] → ADP [cytosol] + H+ [cytosol] + Phosphate [cytosol] + Phosphatidylglycerophosphate (ditetradec-7-enoyl, n-C14:1) [periplasm]. Phosphatidylglycerophosphate transport via ABC system (n-C14:1, periplasm), encoded by WP_043092186.1 or WP_082028947.1.
- ATP [cytosol] + H2O [cytosol] + Phosphatidylglycerophosphate (dihexadecanoyl, n-C16:0) [cytosol] → ADP [cytosol] + H+ [cytosol] + Phosphate [cytosol] + Phosphatidylglycerophosphate (dihexadecanoyl, n-C16:0) [periplasm]. Phosphatidylglycerophosphate transport via ABC system (n-C16:0, periplasm), encoded by WP_043092186.1 or WP_082028947.1.
- ATP [cytosol] + H2O [cytosol] + Phosphatidylglycerophosphate (dihexadec-9-enoyl, n-C16:1) [cytosol] → ADP [cytosol] + H+ [cytosol] + Phosphate [cytosol] + Phosphatidylglycerophosphate (dihexadec-9-enoyl, n-C16:1) [periplasm]. Phosphatidylglycerophosphate transport via ABC system (n-C16:1, periplasm), encoded by WP_043092186.1 or WP_082028947.1.
- ATP [cytosol] + H2O [cytosol] + Phosphatidylglycerophosphate (dioctadecanoyl, n-C18:0) [cytosol] → ADP [cytosol] + H+ [cytosol] + Phosphate [cytosol] + Phosphatidylglycerophosphate (dioctadecanoyl, n-C18:0) [periplasm]. Phosphatidylglycerophosphate transport via ABC system (n-C18:0, periplasm), encoded by WP_043092186.1 or WP_082028947.1.
- ATP [cytosol] + H2O [cytosol] + Phosphatidylglycerophosphate (dioctadec-11-enoyl, n-C18:1) [cytosol] → ADP [cytosol] + H+ [cytosol] + Phosphate [cytosol] + Phosphatidylglycerophosphate (dioctadec-11-enoyl, n-C18:1) [periplasm]. Phosphatidylglycerophosphate transport via ABC system (n-C18:1, periplasm), encoded by WP_043092186.1 or WP_082028947.1.
- H2O [cytosol] + Diphosphate [cytosol] → 2 Phosphate [cytosol] + H+ [periplasm]. Inorganic diphosphatase (one proton translocation) (periplasm) (EC 3.6.1.1), encoded by WP_043094847.1.
- Sodium [periplasm] + Propionate (n-C3:0) [periplasm] → Sodium [cytosol] + Propionate (n-C3:0) [cytosol]. Na+/Propionate symporter (periplasm), no gene assigned.
- H+ [periplasm] + L-Proline [periplasm] ⇌ H+ [cytosol] + L-Proline [cytosol]. L-proline reversible transport via proton symport (periplasm), encoded by WP_043093521.1 or WP_043093656.1.
- ATP [cytosol] + H2O [cytosol] + Putrescine [periplasm] → ADP [cytosol] + H+ [cytosol] + Phosphate [cytosol] + Putrescine [cytosol]. Putrescine transport via ABC system (periplasm) (EC 3.6.3.31), encoded by (WP_043092384.1 and WP_043092386.1 and WP_043092388.1 and WP_043092393.1) or (WP_043092384.1 and WP_043092386.1 and WP_043092388.1 and WP_043092394.1) or (WP_043092384.1 and WP_043092386.1 and WP_043092393.1 and WP_082028833.1).
- ATP [cytosol] + H2O [cytosol] + D-Ribose [periplasm] → ADP [cytosol] + H+ [cytosol] + Phosphate [cytosol] + D-Ribose [cytosol]. D-ribose transport via ABC system (periplasm) (EC 3.6.3.17), encoded by WP_043093422.1 or (WP_043092768.1 and WP_043092769.1 and WP_052250916.1) or (WP_043092767.1 and WP_043092768.1 and WP_043092769.1 and WP_052250916.1).
- ATP [cytosol] + H2O [cytosol] + Salmochelin-S4 [cytosol] → ADP [cytosol] + H+ [cytosol] + Phosphate [cytosol] + Salmochelin-S4 [periplasm]. Salmochelin S4 transport via ABC system periplasm, no gene assigned.
- Phosphoenolpyruvate [cytosol] + Salicin [periplasm] → Pyruvate [cytosol] + Salicin 6-phosphate [cytosol]. Salicin transport via PEPPyr  periplasm, no gene assigned.
- H+ [periplasm] + Shikimate [periplasm] → H+ [cytosol] + Shikimate [cytosol]. Shikimate transport in via proton symport (periplasm), encoded by WP_043092399.1.
- ATP [cytosol] + H2O [cytosol] + Sulfite [periplasm] → ADP [cytosol] + H+ [cytosol] + Phosphate [cytosol] + Sulfite [cytosol]. Sulfite transport via ABC system (periplasm), encoded by WP_017917609.1 and WP_043092968.1 and WP_043092970.1 and WP_082028895.1.
- Spermidine [cytosol] + H+ [periplasm] → H+ [cytosol] + Spermidine [periplasm]. Spermidine transport out via proton antiport (periplasm), encoded by RAB71_RS08280 [WP_010343489_1].
- 2 H+ [periplasm] + Succinate [periplasm] → 2 H+ [cytosol] + Succinate [cytosol]. Succinate transport via proton symport (2 H) (periplasm), encoded by WP_043094800.1.
- Trans 4 Hydroxycinnamate [periplasm] ⇌ Trans 4 Hydroxycinnamate [cytosol]. T4HCINNM transport via diffusion  periplasm, no gene assigned.
- D-tartrate [periplasm] ⇌ D-tartrate [cytosol]. D Tartrate facilitated transport periplasm, no gene assigned.
- ATP [cytosol] + H2O [cytosol] + Taurine [periplasm] → ADP [cytosol] + H+ [cytosol] + Phosphate [cytosol] + Taurine [cytosol]. Taurine transport via ABC system (periplasm) (EC 3.6.3.36), no gene assigned.
- Toluene [periplasm] ⇌ Toluene [cytosol]. Toluene transport via diffusion, no gene assigned.
- H+ [periplasm] + Vanillate [periplasm] ⇌ H+ [cytosol] + Vanillate [cytosol]. Vanillateproton symport transport, encoded by WP_043094287.1.
- H+ [periplasm] + Vanillin [periplasm] ⇌ H+ [cytosol] + Vanillin [cytosol]. Vanillinproton symport transport, encoded by WP_043094287.1.
- H+ [periplasm] + D Arabinose [periplasm] → H+ [cytosol] + D Arabinose [cytosol]. D-arabinose transport via proton symport (periplasm), encoded by WP_043093264.1.
- H+ [periplasm] + D Arabinose [cytosol] → H+ [cytosol] + D Arabinose [periplasm]. D-arabinose transport via proton antiport (periplasm), encoded by WP_017908659.1.
- H+ [cytosol] + Indole [cytosol] → H+ [periplasm] + Indole [periplasm]. Indole transport via proton symport, irreversible (periplasm), encoded by WP_043092262.1 or WP_043094290.1 or (WP_043092262.1 and WP_043093630.1) or (WP_043093630.1 and WP_043094290.1) or (WP_043093630.1 and WP_043094290.1 and WP_043094819.1).
- H+ [periplasm] + Indole [periplasm] ⇌ H+ [cytosol] + Indole [cytosol]. Indole transport via proton symport, reversible (periplasm), no gene assigned.
- L-Threonine [cytosol] + H+ [periplasm] → H+ [cytosol] + L-Threonine [periplasm]. L-threonine efflux transport via proton antiport (periplasm), encoded by WP_043092474.1.
- H+ [periplasm] + L-Threonine [periplasm] ⇌ H+ [cytosol] + L-Threonine [cytosol]. L-threonine reversible transport via proton symport (periplasm), no gene assigned.